KBase model GCF_000024165.1: Transport, Inner Membrane
Organism: Candidatus Accumulibacter phosphatis
25 reactions and 36 genes.
The model file names no subsystems; reactions are grouped by the subsystem or pathway that their identifiers have in BiGG, VMH, KEGG or MetaCyc, so a group may be only a fragment of its pathway.

- H2O [cytosol] + ATP [cytosol] + Cbl [extracellular space] → ADP [cytosol] + Phosphate [cytosol] + H+ [cytosol] + Cbl [cytosol]. Cob(1)alamin transport via ABC system (EC 3.6.3.33), encoded by CAP2UW1_RS19360 and CAP2UW1_RS19700 and CAP2UW1_RS06900.
- Phosphoenolpyruvate [cytosol] + GLUM [extracellular space] ⇌ Pyruvate [cytosol] + D-Glucosamine phosphate [cytosol]. D-glucosamine transport via PEP:Pyr PTS, encoded by CAP2UW1_RS03385 and CAP2UW1_RS08000.
- Phosphoenolpyruvate [cytosol] + D-Fructose [extracellular space] ⇌ Pyruvate [cytosol] + D-fructose-1-phosphate [cytosol]. D-fructose transport via PEP:Pyr PTS, encoded by CAP2UW1_RS03385 and CAP2UW1_RS08000.
- Phosphoenolpyruvate [cytosol] + D-Mannitol [extracellular space] ⇌ Pyruvate [cytosol] + D-mannitol-1-phosphate [cytosol]. mannitol transport via PEP:Pyr PTS, encoded by CAP2UW1_RS03385 and CAP2UW1_RS08000.
- Phosphoenolpyruvate [cytosol] + Maltose [extracellular space] ⇌ Pyruvate [cytosol] + maltose-6-phosphate [cytosol]. maltose transport via PEP:Pyr PTS, encoded by CAP2UW1_RS03385 and CAP2UW1_RS08000.
- Phosphoenolpyruvate [cytosol] + Sucrose [extracellular space] ⇌ Pyruvate [cytosol] + 6-Phosphosucrose [cytosol]. sucrose transport via PEP:Pyr PTS, encoded by CAP2UW1_RS03385 and CAP2UW1_RS08000.
- Phosphoenolpyruvate [cytosol] + Dulcose [extracellular space] ⇌ Pyruvate [cytosol] + Galactitol 1-phosphate [cytosol]. Galactitol transport via PEP:Pyr PTS, encoded by CAP2UW1_RS03385 and CAP2UW1_RS08000.
- Phosphoenolpyruvate [cytosol] + N-Acetyl-D-glucosamine [extracellular space] ⇌ Pyruvate [cytosol] + N-Acetyl-D-glucosamine 6-phosphate [cytosol]. N-Acetyl-D-glucosamine transport via PEP:Pyr PTS, encoded by CAP2UW1_RS03385 and CAP2UW1_RS08000.
- Phosphoenolpyruvate [cytosol] + Ursin [extracellular space] ⇌ Pyruvate [cytosol] + Arbutin-6P [cytosol]. arbutin transport via PEP:Pyr PTS, encoded by CAP2UW1_RS03385 and CAP2UW1_RS08000.
- Phosphoenolpyruvate [cytosol] + Sorbitol [extracellular space] ⇌ Pyruvate [cytosol] + Sorbitol 6-phosphate [cytosol]. D-sorbitol transport via PEP:Pyr PTS, encoded by CAP2UW1_RS03385 and CAP2UW1_RS08000.
- Phosphoenolpyruvate [cytosol] + D-Mannose [extracellular space] ⇌ Pyruvate [cytosol] + D-mannose-6-phosphate [cytosol]. D-mannose transport via PEP:Pyr PTS, encoded by CAP2UW1_RS03375 and CAP2UW1_RS03385 and CAP2UW1_RS08000.
- D-Glucose [extracellular space] + Phosphoenolpyruvate [cytosol] ⇌ Pyruvate [cytosol] + D-glucose-6-phosphate [cytosol]. D-glucose transport via PEP:Pyr PTS, encoded by CAP2UW1_RS03385 and CAP2UW1_RS08000.
- Phosphoenolpyruvate [cytosol] + TRHL [extracellular space] ⇌ Pyruvate [cytosol] + Trehalose 6-phosphate [cytosol]. trehalose transport via PEP:Pyr PTS, encoded by CAP2UW1_RS03385 and CAP2UW1_RS08000.
- H2O [cytosol] + ATP [cytosol] + Glycerol-3-phosphate [extracellular space] → ADP [cytosol] + Phosphate [cytosol] + H+ [cytosol] + Glycerol-3-phosphate [cytosol]. ATP phosphohydrolase (glycerol-3-phosphate-importing) (EC 3.6.3.20, 7.6.2.j), encoded by CAP2UW1_RS10165.
- Succinate [extracellular space] + 3 H+ [extracellular space] ⇌ Succinate [cytosol] + 3 H+ [cytosol]. Succintate transport via proton symport (3 H), encoded by CAP2UW1_RS09260.
- H2O [cytosol] + ATP [cytosol] + L-Leucine [extracellular space] → ADP [cytosol] + Phosphate [cytosol] + H+ [cytosol] + L-Leucine [cytosol]. nonpolar-amino-acid-transporting ATPase (EC 3.6.3.22), encoded by (CAP2UW1_RS08080 and CAP2UW1_RS22165 and CAP2UW1_RS12750 and CAP2UW1_RS17890) or CAP2UW1_RS12705 or (CAP2UW1_RS17900 and CAP2UW1_RS12740 and CAP2UW1_RS08070) or (CAP2UW1_RS17895 and CAP2UW1_RS12745 and CAP2UW1_RS08060) or (CAP2UW1_RS17905 and CAP2UW1_RS08065 and CAP2UW1_RS12735 and CAP2UW1_RS22175).
- H2O [cytosol] + ATP [cytosol] + Taurine [extracellular space] → ADP [cytosol] + Phosphate [cytosol] + H+ [cytosol] + Taurine [cytosol]. ATP phosphohydrolase (taurine-importing) (EC 3.6.3.36, 3.A.1.17.-), encoded by CAP2UW1_RS07000.
- H2O [cytosol] + ATP [cytosol] + Spermidine [extracellular space] → ADP [cytosol] + Phosphate [cytosol] + H+ [cytosol] + Spermidine [cytosol]. spermidine transport via ABC system (EC 3.6.3.31), encoded by CAP2UW1_RS08200 and CAP2UW1_RS08190 and CAP2UW1_RS08195 and CAP2UW1_RS08185.
- L-Aspartate [extracellular space] + 3 H+ [extracellular space] ⇌ L-Aspartate [cytosol] + 3 H+ [cytosol]. L-asparate transport via proton symport (3 H), encoded by CAP2UW1_RS09260.
- H2O [cytosol] + ATP [cytosol] + Putrescine [extracellular space] → ADP [cytosol] + Phosphate [cytosol] + H+ [cytosol] + Putrescine [cytosol]. putrescine transport via ABC system (EC 3.6.3.31), encoded by CAP2UW1_RS08200 and CAP2UW1_RS08190 and CAP2UW1_RS08195 and CAP2UW1_RS08185.
- H2O [cytosol] + ATP [cytosol] + L-Aspartate [extracellular space] → ADP [cytosol] + Phosphate [cytosol] + L-Aspartate [cytosol] + H+ [cytosol]. ATP phosphohydrolase (polar-amino-acid-importing) (EC 3.6.3.21), encoded by CAP2UW1_RS05465 and CAP2UW1_RS05445 and CAP2UW1_RS05460 and CAP2UW1_RS14400 and CAP2UW1_RS05455 and CAP2UW1_RS09120 and CAP2UW1_RS21075 and CAP2UW1_RS19545.
- H2O [cytosol] + ATP [cytosol] + L-Glutamate [extracellular space] → ADP [cytosol] + Phosphate [cytosol] + L-Glutamate [cytosol] + H+ [cytosol]. ATP phosphohydrolase (polar-amino-acid-importing) (EC 3.6.3.21), encoded by CAP2UW1_RS05465 and CAP2UW1_RS05445 and CAP2UW1_RS05460 and CAP2UW1_RS14400 and CAP2UW1_RS05455 and CAP2UW1_RS09120 and CAP2UW1_RS21075 and CAP2UW1_RS19545.
- H2O [cytosol] + ATP [cytosol] + L-Isoleucine [extracellular space] → ADP [cytosol] + Phosphate [cytosol] + H+ [cytosol] + L-Isoleucine [cytosol]. nonpolar-amino-acid-transporting ATPase (EC 3.6.3.22), encoded by (CAP2UW1_RS08080 and CAP2UW1_RS12750 and CAP2UW1_RS17890 and CAP2UW1_RS22165) or CAP2UW1_RS12705 or (CAP2UW1_RS17900 and CAP2UW1_RS12740 and CAP2UW1_RS08070) or (CAP2UW1_RS17895 and CAP2UW1_RS12745 and CAP2UW1_RS08060) or (CAP2UW1_RS17905 and CAP2UW1_RS08065 and CAP2UW1_RS12735 and CAP2UW1_RS22175).
- H2O [cytosol] + ATP [cytosol] + L-Valine [extracellular space] → ADP [cytosol] + Phosphate [cytosol] + H+ [cytosol] + L-Valine [cytosol]. nonpolar-amino-acid-transporting ATPase (EC 3.6.3.22), encoded by (CAP2UW1_RS22165 and CAP2UW1_RS12750 and CAP2UW1_RS08080 and CAP2UW1_RS17890) or CAP2UW1_RS12705 or (CAP2UW1_RS17900 and CAP2UW1_RS12740 and CAP2UW1_RS08070) or (CAP2UW1_RS17895 and CAP2UW1_RS12745 and CAP2UW1_RS08060) or (CAP2UW1_RS17905 and CAP2UW1_RS08065 and CAP2UW1_RS12735 and CAP2UW1_RS22175).
- Mn2+ [extracellular space] + H+ [extracellular space] → Mn2+ [cytosol] + H+ [cytosol]. manganese transport in via proton symport (EC 2.A.55.-.-), no gene assigned.